Organism: Magnetospirillum molischianum DSM 120. Proteins placed by automatic annotation (unreviewed entries).

Sub-pathway: N(2)-acetyl-L-ornithine from L-glutamate
Step 1 of 4: amino-acid N-acetyltransferase (EC 2.3.1.1); glutamate N-acetyltransferase (EC 2.3.1.35). Genes: argJ (PHAMO_290088, H8FTU3)
  L-glutamate + acetyl-CoA = N-acetyl-L-glutamate + CoA + H(+) [RHEA:24292]
  N(2)-acetyl-L-ornithine + L-glutamate = N-acetyl-L-glutamate + L-ornithine [RHEA:15349]
Step 2 of 4: acetylglutamate kinase (EC 2.7.2.8). Genes: argB (PHAMO_210111, H8FQG2)
  N-acetyl-L-glutamate + ATP = N-acetyl-L-glutamyl 5-phosphate + ADP [RHEA:14629]
Step 3 of 4: N-acetyl-gamma-glutamyl-phosphate reductase (EC 1.2.1.38). Genes: argC (PHAMO_220067, H8FRG1)
  N-acetyl-L-glutamate 5-semialdehyde + phosphate + NADP(+) = N-acetyl-L-glutamyl 5-phosphate + NADPH + H(+) [RHEA:21588]
Step 4 of 4: acetylornithine transaminase (EC 2.6.1.11). Genes: argD (PHAMO_200018, H8FPZ5), argD (PHAMO_40118, H8FW19)
  N(2)-acetyl-L-ornithine + 2-oxoglutarate = N-acetyl-L-glutamate 5-semialdehyde + L-glutamate [RHEA:18049]

Sub-pathway: carbamoyl phosphate from bicarbonate
Step 1 of 1: carbamoyl-phosphate synthase (glutamine-hydrolyzing) (EC 6.3.5.5). Genes: carA (PHAMO_40099, H8FW00)
  hydrogencarbonate + L-glutamine + 2 ATP + H2O = carbamoyl phosphate + L-glutamate + 2 ADP + phosphate + 2 H(+) [RHEA:18633]
  L-glutamine + H2O = L-glutamate + NH4(+) [RHEA:15889]
Step 1 of 1: carbamoyl-phosphate synthase (glutamine-hydrolyzing) (EC 6.3.5.5); carbamoyl-phosphate synthase (ammonia) (EC 6.3.4.16). Genes: carB (PHAMO_40098, H8FVZ9)
  hydrogencarbonate + L-glutamine + 2 ATP + H2O = carbamoyl phosphate + L-glutamate + 2 ADP + phosphate + 2 H(+) [RHEA:18633]
  hydrogencarbonate + NH4(+) + 2 ATP = carbamoyl phosphate + 2 ADP + phosphate + 2 H(+) [RHEA:18029]

Sub-pathway: L-arginine from L-ornithine and carbamoyl phosphate
Step 2 of 3: argininosuccinate synthase (EC 6.3.4.5). Genes: argG (PHAMO_280015, H8FSZ3)
  L-citrulline + L-aspartate + ATP = 2-(N(omega)-L-arginino)succinate + AMP + diphosphate + H(+) [RHEA:10932]
Step 3 of 3: argininosuccinate lyase (EC 4.3.2.1). Genes: argH (PHAMO_290029, H8FTN4)
  2-(N(omega)-L-arginino)succinate = fumarate + L-arginine [RHEA:24020]

Pathway: L-arginine biosynthesis (amino-acid biosynthesis) in Magnetospirillum molischianum DSM 120.
